Organism: Rattus norvegicus (translated from human by orthology)

Regulation collected from pathway and interaction resources:
A6J4J4 acts on [this gene product] [SPIKE; PMID 17525332]
Binding partners, no direction known: Mageb10 [HINT, IntAct; PMID 20864041, 21364888, 27427983, 33961781]

Target: A6IA35
Identifier: A6IA35